One subsystem of Lelliottia_amnigena_S37_bc37_testmultiplegenomes (TheMEMOLab/SalmonMicrobialGenomeAtlas_SMGA), a genome-scale metabolic model of Lelliottia amnigena: 35 reactions and 19 genes.
The model file names no subsystems; reactions are grouped by the subsystem or pathway that their identifiers have in BiGG, VMH, KEGG or MetaCyc, so a group may be only a fragment of its pathway.

1. Acetyl CoA carbon dioxide ligase ADP forming, EC 6.4.1.2
   ATP + Bicarbonate + Acetyl-CoA => H+ + ADP + Phosphate + Malonyl CoA  (cytosol)
   Genes: Lelliottia_amnigena_S37_bc37__testmultiplegenomes.RAST.CDS.574 or Lelliottia_amnigena_S37_bc37__testmultiplegenomes.RAST.CDS.5102

2. Malonyl CoA acyl carrier protein S malonyltransferase, EC 2.3.1.39, 2.3.1.85, 2.3.1.86
   H+ + Malonyl CoA + ACP <=> Coenzyme A + Malonyl-[acyl-carrier protein]  (cytosol)
   Genes: Lelliottia_amnigena_S37_bc37__testmultiplegenomes.RAST.CDS.6808 or (Lelliottia_amnigena_S37_bc37__testmultiplegenomes.RAST.CDS.2344 or Lelliottia_amnigena_S37_bc37__testmultiplegenomes.RAST.CDS.6806 or Lelliottia_amnigena_S37_bc37__testmultiplegenomes.RAST.CDS.6805)

3. Octanoyl acyl carrier protein malonyl acyl carrier protein C acyltransferase decarboxylating, EC 2.3.1.179, 2.3.1.180, 2.3.1.41
   Octanoyl-ACP (n-C8:0ACP) + Malonyl-[acyl-carrier protein] => CO2 + 3 Oxodecanoyl acyl carrier protein + ACP  (cytosol)
   Genes: Lelliottia_amnigena_S37_bc37__testmultiplegenomes.RAST.CDS.5108 or (Lelliottia_amnigena_S37_bc37__testmultiplegenomes.RAST.CDS.6809 or Lelliottia_amnigena_S37_bc37__testmultiplegenomes.RAST.CDS.6810)

4. 3R 3 Hydroxydecanoyl acyl carrier protein NADP plus oxidoreductase, EC 1.1.1.100, 2.3.1.85, 2.3.1.86
   Nicotinamide adenine dinucleotide phosphate + 3R 3 Hydroxydecanoyl acyl carrier protein <=> H+ + Nicotinamide adenine dinucleotide phosphate - reduced + 3 Oxodecanoyl acyl carrier protein  (cytosol)
   Genes: Lelliottia_amnigena_S37_bc37__testmultiplegenomes.RAST.CDS.6807

5. acetyl CoA acyl carrier protein S acetyltransferase, EC 2.3.1.179, 2.3.1.180, 2.3.1.38
   Acetyl-CoA + ACP <=> Coenzyme A + Acetyl-ACP  (cytosol)
   Genes: Lelliottia_amnigena_S37_bc37__testmultiplegenomes.RAST.CDS.6808

6. Acyl acyl carrier protein malonyl acyl carrier protein C acyltransferase decarboxylating, EC 2.3.1.179, 2.3.1.180, 2.3.1.41
   Malonyl-[acyl-carrier protein] + Acetyl-ACP => CO2 + Acetoacetyl-ACP + ACP  (cytosol)
   Genes: Lelliottia_amnigena_S37_bc37__testmultiplegenomes.RAST.CDS.5108 or (Lelliottia_amnigena_S37_bc37__testmultiplegenomes.RAST.CDS.6809 or Lelliottia_amnigena_S37_bc37__testmultiplegenomes.RAST.CDS.6810)

7. Acyl carrier protein acetyltransferase
   H+ + Coenzyme A + Palmitoyl-ACP (n-C16:0ACP) <=> Palmitoyl-CoA (n-C16:0CoA) + ACP  (cytosol)
   Genes: Lelliottia_amnigena_S37_bc37__testmultiplegenomes.RAST.CDS.6805 or Lelliottia_amnigena_S37_bc37__testmultiplegenomes.RAST.CDS.6806 or Lelliottia_amnigena_S37_bc37__testmultiplegenomes.RAST.CDS.2344

8. 3R 3 Hydroxybutanoyl acyl carrier protein NADP plus oxidoreductase, EC 1.1.1.100, 2.3.1.85, 2.3.1.86
   Nicotinamide adenine dinucleotide phosphate + 3R 3 Hydroxybutanoyl acyl carrier protein <=> Nicotinamide adenine dinucleotide phosphate - reduced + Acetoacetyl-ACP  (cytosol)
   Genes: Lelliottia_amnigena_S37_bc37__testmultiplegenomes.RAST.CDS.6807

9. Tetradecanoyl acyl carrier protein malonyl acyl carrier protein C acyltransferase decarboxylating, EC 2.3.1.179, 2.3.1.180, 2.3.1.41
   Myristoyl-ACP (n-C14:0ACP) + Malonyl-[acyl-carrier protein] => CO2 + 3 Oxohexadecanoyl acp + ACP  (cytosol)
   Genes: Lelliottia_amnigena_S37_bc37__testmultiplegenomes.RAST.CDS.5108 or (Lelliottia_amnigena_S37_bc37__testmultiplegenomes.RAST.CDS.6810 or Lelliottia_amnigena_S37_bc37__testmultiplegenomes.RAST.CDS.6809)

10. 3R 3 Hydroxypalmitoyl acyl carrier protein NADP plus oxidoreductase, EC 1.1.1.100, 2.3.1.85, 2.3.1.86
   Nicotinamide adenine dinucleotide phosphate + 3R 3 Hydroxypalmitoyl acyl carrier protein <=> Nicotinamide adenine dinucleotide phosphate - reduced + 3 Oxohexadecanoyl acp  (cytosol)
   Genes: Lelliottia_amnigena_S37_bc37__testmultiplegenomes.RAST.CDS.6807

11. dodecanoyl acyl carrier protein malonyl acyl carrier protein C acyltransferase decarboxylating, EC 2.3.1.179, 2.3.1.180, 2.3.1.41
   Dodecanoyl-ACP (n-C12:0ACP) + Malonyl-[acyl-carrier protein] => CO2 + 3 Oxotetradecanoyl acyl carrier protein + ACP  (cytosol)
   Genes: Lelliottia_amnigena_S37_bc37__testmultiplegenomes.RAST.CDS.5108 or (Lelliottia_amnigena_S37_bc37__testmultiplegenomes.RAST.CDS.6809 or Lelliottia_amnigena_S37_bc37__testmultiplegenomes.RAST.CDS.6810)

12. 3R 3 Hydroxytetradecanoyl acyl carrier protein NADP plus oxidoreductase, EC 1.1.1.100, 2.3.1.85, 2.3.1.86
   Nicotinamide adenine dinucleotide phosphate + (R)-3-Hydroxytetradecanoyl-[acyl-carrier protein] <=> Nicotinamide adenine dinucleotide phosphate - reduced + 3 Oxotetradecanoyl acyl carrier protein  (cytosol)
   Genes: Lelliottia_amnigena_S37_bc37__testmultiplegenomes.RAST.CDS.6807

13. butyryl acyl carrier protein malonyl acyl carrier protein C acyltransferase decarboxylating, EC 2.3.1.179, 2.3.1.180, 2.3.1.41
   Butyryl-ACP (n-C4:0ACP) + Malonyl-[acyl-carrier protein] => CO2 + 3 Oxohexanoyl acyl carrier protein + ACP  (cytosol)
   Genes: Lelliottia_amnigena_S37_bc37__testmultiplegenomes.RAST.CDS.5108 or (Lelliottia_amnigena_S37_bc37__testmultiplegenomes.RAST.CDS.6810 or Lelliottia_amnigena_S37_bc37__testmultiplegenomes.RAST.CDS.6809)

14. 3R 3 Hydroxyhexanoyl acyl carrier protein NADP plus oxidoreductase, EC 1.1.1.100, 2.3.1.85, 2.3.1.86
   Nicotinamide adenine dinucleotide phosphate + 3 Hydroxyhexanoyl acp <=> Nicotinamide adenine dinucleotide phosphate - reduced + 3 Oxohexanoyl acyl carrier protein  (cytosol)
   Genes: Lelliottia_amnigena_S37_bc37__testmultiplegenomes.RAST.CDS.6807

15. Decanoyl acyl carrier protein malonyl acyl carrier protein C acyltransferase decarboxylating, EC 2.3.1.179, 2.3.1.180, 2.3.1.41
   Decanoyl-ACP (n-C10:0ACP) + Malonyl-[acyl-carrier protein] => CO2 + 3 Oxododecanoyl acyl carrier protein + ACP  (cytosol)
   Genes: Lelliottia_amnigena_S37_bc37__testmultiplegenomes.RAST.CDS.5108 or (Lelliottia_amnigena_S37_bc37__testmultiplegenomes.RAST.CDS.6810 or Lelliottia_amnigena_S37_bc37__testmultiplegenomes.RAST.CDS.6809)

16. 3R 3 Hydroxydodecanoyl acyl carrier protein NADP plus oxidoreductase, EC 1.1.1.100, 2.3.1.85, 2.3.1.86
   Nicotinamide adenine dinucleotide phosphate + 3 Hydroxydodecanoyl acyl carrier protein <=> Nicotinamide adenine dinucleotide phosphate - reduced + 3 Oxododecanoyl acyl carrier protein  (cytosol)
   Genes: Lelliottia_amnigena_S37_bc37__testmultiplegenomes.RAST.CDS.6807

17. hexanoyl acyl carrier protein malonyl acyl carrier protein C acyltransferase decarboxylating, EC 2.3.1.179, 2.3.1.180, 2.3.1.41
   H+ + Hexanoyl-ACP (n-C6:0ACP) + Malonyl-[acyl-carrier protein] => CO2 + 3 Oxooctanoyl acyl carrier protein + ACP  (cytosol)
   Genes: Lelliottia_amnigena_S37_bc37__testmultiplegenomes.RAST.CDS.5108 or (Lelliottia_amnigena_S37_bc37__testmultiplegenomes.RAST.CDS.6809 or Lelliottia_amnigena_S37_bc37__testmultiplegenomes.RAST.CDS.6810)

18. 3R 3 Hydroxyoctanoyl acyl carrier protein NADP plus oxidoreductase, EC 1.1.1.100, 2.3.1.85, 2.3.1.86
   Nicotinamide adenine dinucleotide phosphate + 3 Hydroxyoctanoyl acyl carrier protein <=> H+ + Nicotinamide adenine dinucleotide phosphate - reduced + 3 Oxooctanoyl acyl carrier protein  (cytosol)
   Genes: Lelliottia_amnigena_S37_bc37__testmultiplegenomes.RAST.CDS.6807

19. FabH, EC 2.3.1.180
   Acetyl-CoA + Malonyl-[acyl-carrier protein] => CO2 + Coenzyme A + Acetoacetyl-ACP  (cytosol)
   Genes: Lelliottia_amnigena_S37_bc37__testmultiplegenomes.RAST.CDS.6804 or Lelliottia_amnigena_S37_bc37__testmultiplegenomes.RAST.CDS.6803 or Lelliottia_amnigena_S37_bc37__testmultiplegenomes.RAST.CDS.6802

20. Palmitate CoA ligase AMP forming, EC 6.2.1.3
   ATP + Coenzyme A + Hexadecanoate (n-C16:0) => H+ + Diphosphate + AMP + Palmitoyl-CoA (n-C16:0CoA)  (cytosol)
   Genes: Lelliottia_amnigena_S37_bc37__testmultiplegenomes.RAST.CDS.3197 or Lelliottia_amnigena_S37_bc37__testmultiplegenomes.RAST.CDS.4303

21. 3R 3 Hydroxybutanoyl acyl carrier protein hydro lyase, EC 4.2.1.58
   3R 3 Hydroxybutanoyl acyl carrier protein <=> H2O + But-2-enoyl-[acyl-carrier protein]  (cytosol)
   Genes: (Lelliottia_amnigena_S37_bc37__testmultiplegenomes.RAST.CDS.582 or Lelliottia_amnigena_S37_bc37__testmultiplegenomes.RAST.CDS.581) or Lelliottia_amnigena_S37_bc37__testmultiplegenomes.RAST.CDS.6620

22. Butyryl acyl carrier protein malonyl CoA C acyltransferasedecarboxylating oxoacyl and enoyl reducing, EC 1.3.1.9, 2.3.1.86
   2 H+ + Nicotinamide adenine dinucleotide - reduced + But-2-enoyl-[acyl-carrier protein] => Nicotinamide adenine dinucleotide + Butyryl-ACP (n-C4:0ACP)  (cytosol)
   Genes: Lelliottia_amnigena_S37_bc37__testmultiplegenomes.RAST.CDS.4012

23. 3R 3 Hydroxybutanoyl acyl carrier protein hydro lyase, EC 2.3.1.85, 2.3.1.86, 4.2.1.58
   3 Hydroxyhexanoyl acp <=> H2O + Trans Hex 2 enoyl acp  (cytosol)
   Genes: (Lelliottia_amnigena_S37_bc37__testmultiplegenomes.RAST.CDS.582 or Lelliottia_amnigena_S37_bc37__testmultiplegenomes.RAST.CDS.581) or Lelliottia_amnigena_S37_bc37__testmultiplegenomes.RAST.CDS.6620

24. Hexanoyl acyl carrier protein malonyl CoA C acyltransferasedecarboxylating oxoacyl and enoyl reducing, EC 1.3.1.9, 2.3.1.86
   H+ + Nicotinamide adenine dinucleotide - reduced + Trans Hex 2 enoyl acp => Nicotinamide adenine dinucleotide + Hexanoyl-ACP (n-C6:0ACP)  (cytosol)
   Genes: Lelliottia_amnigena_S37_bc37__testmultiplegenomes.RAST.CDS.4012

25. 3R 3 Hydroxybutanoyl acyl carrier protein hydro lyase, EC 2.3.1.85, 2.3.1.86, 4.2.1.58
   3 Hydroxydodecanoyl acyl carrier protein <=> H2O + Trans Dodec 2 enoyl acyl carrier protein  (cytosol)
   Genes: (Lelliottia_amnigena_S37_bc37__testmultiplegenomes.RAST.CDS.581 or Lelliottia_amnigena_S37_bc37__testmultiplegenomes.RAST.CDS.582) or Lelliottia_amnigena_S37_bc37__testmultiplegenomes.RAST.CDS.6620

26. Dodecanoyl acyl carrier protein malonyl CoA C acyltransferasedecarboxylating oxoacyl and enoyl reducing, EC 1.3.1.9, 2.3.1.86
   2 H+ + Nicotinamide adenine dinucleotide - reduced + Trans Dodec 2 enoyl acyl carrier protein => Nicotinamide adenine dinucleotide + Dodecanoyl-ACP (n-C12:0ACP)  (cytosol)
   Genes: Lelliottia_amnigena_S37_bc37__testmultiplegenomes.RAST.CDS.4012

27. 3R 3 Hydroxypalmitoyl acyl carrier protein hydro lyase, EC 2.3.1.85, 2.3.1.86, 4.2.1.61
   3R 3 Hydroxypalmitoyl acyl carrier protein <=> H2O + Trans-Hexadec-2-enoyl-[acyl-carrier protein]  (cytosol)
   Genes: (Lelliottia_amnigena_S37_bc37__testmultiplegenomes.RAST.CDS.582 or Lelliottia_amnigena_S37_bc37__testmultiplegenomes.RAST.CDS.581) or Lelliottia_amnigena_S37_bc37__testmultiplegenomes.RAST.CDS.6620

28. Hexadecanoyl acyl carrier protein malonyl CoA C acyltransferasedecarboxylating oxoacyl and enoyl reducing, EC 1.3.1.9, 2.3.1.86
   H+ + Nicotinamide adenine dinucleotide - reduced + Trans-Hexadec-2-enoyl-[acyl-carrier protein] => Nicotinamide adenine dinucleotide + Palmitoyl-ACP (n-C16:0ACP)  (cytosol)
   Genes: Lelliottia_amnigena_S37_bc37__testmultiplegenomes.RAST.CDS.4012

29. 3R 3 Hydroxybutanoyl acyl carrier protein hydro lyase, EC 2.3.1.85, 2.3.1.86, 4.2.1.58
   3R 3 Hydroxydecanoyl acyl carrier protein <=> H2O + H+ + Trans Dec 2 enoyl acyl carrier protein  (cytosol)
   Genes: Lelliottia_amnigena_S37_bc37__testmultiplegenomes.RAST.CDS.6620

30. Decanoyl acyl carrier protein malonyl CoA C acyltransferasedecarboxylating oxoacyl and enoyl reducing, EC 1.3.1.9, 2.3.1.86
   2 H+ + Nicotinamide adenine dinucleotide - reduced + Trans Dec 2 enoyl acyl carrier protein => Nicotinamide adenine dinucleotide + Decanoyl-ACP (n-C10:0ACP)  (cytosol)
   Genes: Lelliottia_amnigena_S37_bc37__testmultiplegenomes.RAST.CDS.4012

31. decenoyl acyl carrier protein delta2 trans delta3 cis isomerase, EC 5.3.3.14
   Trans Dec 2 enoyl acyl carrier protein <=> cis-3-Decenoyl-[acyl-carrier protein]  (cytosol)
   Genes: Lelliottia_amnigena_S37_bc37__testmultiplegenomes.RAST.CDS.6620 or Lelliottia_amnigena_S37_bc37__testmultiplegenomes.RAST.CDS.6620

32. 3R 3 Hydroxybutanoyl acyl carrier protein hydro lyase, EC 2.3.1.85, 2.3.1.86, 4.2.1.58
   3 Hydroxyoctanoyl acyl carrier protein <=> H2O + Trans Oct 2 enoyl acp  (cytosol)
   Genes: (Lelliottia_amnigena_S37_bc37__testmultiplegenomes.RAST.CDS.581 or Lelliottia_amnigena_S37_bc37__testmultiplegenomes.RAST.CDS.582) or Lelliottia_amnigena_S37_bc37__testmultiplegenomes.RAST.CDS.6620

33. Octanoyl acyl carrier protein malonyl CoA C acyltransferasedecarboxylating oxoacyl and enoyl reducing, EC 1.3.1.9, 2.3.1.86
   H+ + Nicotinamide adenine dinucleotide - reduced + Trans Oct 2 enoyl acp => Nicotinamide adenine dinucleotide + Octanoyl-ACP (n-C8:0ACP)  (cytosol)
   Genes: Lelliottia_amnigena_S37_bc37__testmultiplegenomes.RAST.CDS.4012

34. 3R 3 Hydroxypalmitoyl acyl carrier protein hydro lyase, EC 2.3.1.85, 2.3.1.86, 4.2.1.59
   (R)-3-Hydroxytetradecanoyl-[acyl-carrier protein] <=> H2O + Trans-Tetradec-2-enoyl-[acyl-carrier protein]  (cytosol)
   Genes: Lelliottia_amnigena_S37_bc37__testmultiplegenomes.RAST.CDS.6620

35. Tetradecanoyl acyl carrier protein malonyl CoA C acyltransferasedecarboxylating oxoacyl and enoyl reducing, EC 1.3.1.9, 2.3.1.86
   2 H+ + Nicotinamide adenine dinucleotide - reduced + Trans-Tetradec-2-enoyl-[acyl-carrier protein] => Nicotinamide adenine dinucleotide + Myristoyl-ACP (n-C14:0ACP)  (cytosol)
   Genes: Lelliottia_amnigena_S37_bc37__testmultiplegenomes.RAST.CDS.4012

Subsystem: Fatty acid biosynthesis